A KEGG organism pathway
Organism: Kaistella jeonii (Prokaryotes > Bacteria > Bacteroidota > Kaistella)
Genes are placed on KEGG's reference pathway by orthology. The organism may not use every step.

## Reaction sequence 1 (genes listed for only part of it)
1. 3-Phospho-D-glycerate => 3-Phosphonooxypyruvate. 3-Phospho-D-glycerate + NAD+ <=> 3-Phosphonooxypyruvate + NADH + H+ (R01513, EC 1.1.1.95). Catalysed by D-3-phosphoglycerate dehydrogenase / 2-oxoglutarate reductase: serA_1 (NCTC13459_00464), serA_2 (NCTC13459_02326), serA_3 (NCTC13459_03111).
2. 3-Phosphonooxypyruvate => O-Phospho-L-serine. O-Phospho-L-serine + 2-Oxoglutarate <=> 3-Phosphonooxypyruvate + L-Glutamate (R04173, EC 2.6.1.52). Catalysed by phosphoserine aminotransferase: serC (NCTC13459_00465).
3. O-Phospho-L-serine => L-Serine. Reaction R00582. No gene is listed for this step.

## Reaction sequence 2 (genes listed for only part of it)
1. Formaldehyde => Glycerone. Reaction R01440. No gene is listed for this step.
2. Glycerone => Glycerone phosphate. Reaction R01011. No gene is listed for this step.
3. Glycerone phosphate <=> D-Fructose 1,6-bisphosphate. D-Fructose 1,6-bisphosphate <=> Glycerone phosphate + D-Glyceraldehyde 3-phosphate (R01068, EC 4.1.2.13). Catalysed by fructose-bisphosphate aldolase, class I: fda (NCTC13459_02948); fructose-bisphosphate aldolase, class II: fbaA (NCTC13459_01958).
4. D-Fructose 1,6-bisphosphate => D-Fructose 6-phosphate. D-Fructose 1,6-bisphosphate + H2O <=> D-Fructose 6-phosphate + Orthophosphate (R00762, EC 3.1.3.11). Catalysed by fructose-1,6-bisphosphatase I: fbp (NCTC13459_02773).

## Further reactions
Glycine => L-Serine. 5,10-Methylenetetrahydrofolate + Glycine + H2O <=> Tetrahydrofolate + L-Serine (R00945, EC 2.1.2.1). Catalysed by glycine hydroxymethyltransferase: glyA2 (NCTC13459_02648).
2-Phospho-D-glycerate <=> Phosphoenolpyruvate. 2-Phospho-D-glycerate <=> Phosphoenolpyruvate + H2O (R00658, EC 4.2.1.11). Catalysed by enolase 1/2/3: eno (NCTC13459_01598).
Phosphoenolpyruvate => Oxaloacetate. Orthophosphate + Oxaloacetate <=> H2O + Phosphoenolpyruvate + CO2 (R00345, EC 4.1.1.31). Catalysed by phosphoenolpyruvate carboxylase: ppc (NCTC13459_00061).
Oxaloacetate => (S)-Malate. (S)-Malate + NAD+ <=> Oxaloacetate + NADH + H+ (R00342, EC 1.1.1.37). Catalysed by malate dehydrogenase: mdh (NCTC13459_01374).
Coenzyme M 7-mercaptoheptanoylthreonine-phosphate heterodisulfide => Coenzyme B + Coenzyme M. Coenzyme M 7-mercaptoheptanoylthreonine-phosphate heterodisulfide + Dihydromethanophenazine <=> Coenzyme B + Coenzyme M + Methanophenazine (R04540, EC 1.8.98.1). Catalysed by heterodisulfide reductase subunit D: glpC (NCTC13459_02299).
Acetate <=> Acetyl phosphate. ATP + Acetate <=> ADP + Acetyl phosphate (R00315, EC 2.7.2.1). Catalysed by acetate kinase: ackA (NCTC13459_02945).
Acetate <=> Acetyl-CoA. ATP + Acetate + CoA <=> AMP + Diphosphate + Acetyl-CoA (R00235, EC 6.2.1.1). Catalysed by acetyl-CoA synthetase: acsA_1 (NCTC13459_00420).
(2R)-3-Sulfolactate => 3-Sulfopyruvate. (2R)-3-Sulfolactate + NAD+ <=> 3-Sulfopyruvate + NADH + H+ (R07136, EC 1.1.1.37). Catalysed by malate dehydrogenase: mdh.
D-Fructose 6-phosphate => D-Fructose 1,6-bisphosphate. ATP + D-Fructose 6-phosphate <=> ADP + D-Fructose 1,6-bisphosphate (R00756, EC 2.7.1.11). Catalysed by 6-phosphofructokinase 1: pfkA (NCTC13459_01163).
L-Serine => 5,10-Methylenetetrahydromethanopterin. L-Serine + 5,6,7,8-Tetrahydromethanopterin <=> 5,10-Methylenetetrahydromethanopterin + Glycine + H2O (R09099, EC 2.1.2.1). Catalysed by glycine hydroxymethyltransferase: glyA2.
2-Phospho-D-glycerate <=> 3-Phospho-D-glycerate (R01518, EC 5.4.2.12). Catalysed by 2,3-bisphosphoglycerate-independent phosphoglycerate mutase: gpmI (NCTC13459_00660).
Trimethylamine => Trimethylamine N-oxide. Trimethylamine + NADPH + H+ + Oxygen <=> Trimethylamine N-oxide + NADP+ + H2O (R05623, EC 1.14.13.148). Catalysed by trimethylamine monooxygenase: hapE (NCTC13459_01237).

## Compounds on the reference map, across all species
CO2; Pyruvate; Acetyl-CoA; Acetate; Oxaloacetate; Glycine; Glyoxylate; Formate; L-Serine; Formaldehyde; Phosphoenolpyruvate; L-Tyrosine; D-Fructose 6-phosphate; Tetrahydrofolate; Glycerone phosphate; D-Glyceraldehyde 3-phosphate; Methanol; 5,10-Methylenetetrahydrofolate; (S)-Malate; Hydroxypyruvate; Glycerone; 3-Phospho-D-glycerate; D-Ribulose 5-phosphate; Methylamine; Acetyl phosphate; D-Xylulose 5-phosphate; CO; D-Glycerate; 2-Oxoadipate; D-Fructose 1,6-bisphosphate; Tyramine; Dimethylamine; Trimethylamine; Sulfoacetaldehyde; 2-Phospho-D-glycerate; Methanofuran; Coenzyme F420; Formylmethanofuran; O-Phospho-L-serine; S-Formylglutathione; N-Methyl-L-glutamate; Reduced coenzyme F420; Trimethylamine N-oxide; 5,6,7,8-Tetrahydromethanopterin; 5-Formyl-5,6,7,8-tetrahydromethanopterin; Methane; 3-Phosphonooxypyruvate; Coenzyme M; 2-(Methylthio)ethanesulfonate; 5,10-Methenyltetrahydromethanopterin; L-Malyl-CoA; 5,10-Methylenetetrahydromethanopterin; 5-Methyl-5,6,7,8-tetrahydromethanopterin; Coenzyme B; 5-Amino-6-(1-D-ribitylamino)uracil; Coenzyme M 7-mercaptoheptanoylthreonine-phosphate heterodisulfide; 3-Sulfopyruvate; D-arabino-Hex-3-ulose 6-phosphate; (2R)-O-Phospho-3-sulfolactate; (2R)-3-Sulfolactate; S-(Hydroxymethyl)glutathione; (R)-(Homo)2-citrate; 2-Oxopimelate; 2-Oxosuberate; 7-Oxoheptanoic acid; 7-Mercaptoheptanoic acid; 7-Mercaptoheptanoylthreonine; (-)-threo-Iso(homo)2-citrate; (R)-(Homo)3-citrate; (-)-threo-Iso(homo)3-citrate; 5-Methyl-H4SPT; Tetrahydrosarcinapterin; Coenzyme F420-3; Coenzyme F420-1; Coenzyme F420-0; 7,8-Didemethyl-8-hydroxy-5-deazariboflavin; (2S)-Lactyl-2-diphospho-5'-guanosine; (2S)-2-Phospholactate; cis-(Homo)2-aconitate; cis-(Homo)3-aconitate; gamma-Glutamyltyramine; (5-Formylfuran-3-yl)methyl phosphate; [5-(Aminomethyl)furan-3-yl]methyl phosphate; [5-(Aminomethyl)furan-3-yl]methyl diphosphate; (4-{4-[2-(gamma-L-Glutamylamino)ethyl]phenoxymethyl}furan-2-yl)methanamine; 5-Amino-5-(4-hydroxybenzyl)-6-(D-ribitylimino)-5,6-dihydrouracil; Dehydro coenzyme F420-0; Enolpyruvoyl-2-diphospho-5'-guanosine

Name of this pathway: Methane metabolism - Kaistella jeonii
KEGG pathway cjg00680
Class: Metabolism > Energy metabolism

Methane is metabolized principally by methanotrophs and methanogens in the global carbon cycle. Methanotrophs consume methane as the only source of carbon, while methanogens produce methane as a metabolic byproduct. Methylotrophs, which are microorganisms that can obtain energy for growth by oxidizing one-carbon compounds, such as methanol and methane, are situated between methanotrophs and methanogens. Methanogens can obtain energy for growth by converting a limited number of substrates to methane under anaerobic conditions. Three types of methanogenic pathways are known: CO2 to methane, methanol to methane, and acetate to methane. Methanogens use 2-mercaptoethanesulfonate (CoM; coenzyme M) as the terminal methyl carrier in methanogenesis and have four enzymes for CoM biosynthesis. Coenzyme B-Coenzyme M heterodisulfide reductase (Hdr), requiring for the final reaction steps of methanogenic pathway, is divided into two types: cytoplasmic HdrABC in most methanogens and membrane-bound HdrED in Methanosarcina species. In methanotrophs and methyltrophs methane is oxidized to form formaldehyde, which is at the diverging point for further oxidation to CO2 for energy source and assimilation for biosynthesis. There are three pathways that convert formaldehyde to C2 or C3 compounds: serine pathway, ribulose monophosphate pathway, and xylulose monophosphate pathway. The first two pathways are found in prokaryotes and the third is found in yeast. As a special case of methylotrophs, various amines can be used as carbon sources in trimethylamine metabolism.

## Related pathways
Glycolysis / Gluconeogenesis; Pentose phosphate pathway; Glycine, serine and threonine metabolism; Lysine biosynthesis; Glyoxylate and dicarboxylate metabolism; Other carbon fixation pathways; Riboflavin metabolism; Folate biosynthesis; Nitrogen metabolism; Sulfur metabolism
